Homologous recombination - Myroides albus
KEGG pathway mals03440
Organism: Myroides albus (Prokaryotes > Bacteria > Bacteroidota > Myroides)
Projected from a reference pathway through KEGG orthologs, so not all of it need apply to this organism.
Class: Genetic Information Processing > Replication and repair

Genes:
recJ (NWE55_06235): single-stranded-DNA-specific exonuclease RecJ [K07462; EC 3.1.-.-]
ssb (NWE55_06900): single-stranded DNA-binding protein [K03111]
ssb (NWE55_09505): single-stranded DNA-binding protein [K03111]
recF (NWE55_03995): DNA replication and repair protein RecF [K03629]
recO (NWE55_06730): DNA repair protein RecO [K03584]
recR (NWE55_10625): recombination mediator RecR [K06187]
recA (NWE55_07520): recombinase RecA [K03553]
polA (NWE55_08765): DNA polymerase I [K02335; EC 2.7.7.7]
ruvA (NWE55_09695): Holliday junction branch migration protein RuvA [K03550]
ruvB (NWE55_09680): Holliday junction branch migration DNA helicase RuvB [K03551; EC 5.6.2.4]
ruvC (NWE55_08900): crossover junction endodeoxyribonuclease RuvC [K01159; EC 3.1.21.10]
recG (NWE55_00160): ATP-dependent DNA helicase RecG [K03655; EC 5.6.2.4]
dnaE (NWE55_05950): DNA polymerase III subunit alpha [K02337; EC 2.7.7.7]
dnaN (NWE55_00340): DNA polymerase III subunit beta [K02338; EC 2.7.7.7]
dnaX (NWE55_14400): DNA polymerase III subunit gamma/tau [K02343; EC 2.7.7.7]
holA (NWE55_16460): DNA polymerase III subunit delta [K02340; EC 2.7.7.7]
NWE55_07345: DNA polymerase III subunit delta' [K02341; EC 2.7.7.7]
NWE55_04115: 3'-5' exonuclease [K02342; EC 2.7.7.7]
NWE55_09600: 3'-5' exonuclease [K02342; EC 2.7.7.7]
NWE55_16190: exonuclease domain-containing protein [K02342; EC 2.7.7.7]
priA (NWE55_03650): primosomal protein N' [K04066; EC 5.6.2.4]
